XMP biosynthesis via de novo pathway in Marinobacter persicus

Class: Purine metabolism. Proteins placed by automatic annotation (unreviewed entries).

Sub-pathway: XMP from IMP
Step 1 of 1: IMP dehydrogenase (EC 1.1.1.205). Genes: guaB (SAMN05216429_105102, A0A1I3TSH9)
  IMP + NAD(+) + H2O = XMP + NADH + H(+) [RHEA:11708]
